Pyridoxal 5'-phosphate biosynthesis in Pauljensenia hongkongensis

Class: Cofactor biosynthesis. Proteins placed by automatic annotation (unreviewed entries).

Member: pyridoxal 5'-phosphate synthase (glutamine hydrolyzing) (EC 4.3.3.6). Genes: pdxS (BH719_01130, A0A1D8B0I4)
  aldehydo-D-ribose 5-phosphate + D-glyceraldehyde 3-phosphate + L-glutamine = pyridoxal 5'-phosphate + L-glutamate + phosphate + 3 H2O + H(+) [RHEA:31507]
Member: pyridoxal 5'-phosphate synthase (glutamine hydrolyzing) (EC 4.3.3.6); glutaminase (EC 3.5.1.2). Genes: pdxT (BH719_01125, A0A1D8B0M0)
  aldehydo-D-ribose 5-phosphate + D-glyceraldehyde 3-phosphate + L-glutamine = pyridoxal 5'-phosphate + L-glutamate + phosphate + 3 H2O + H(+) [RHEA:31507]
  L-glutamine + H2O = L-glutamate + NH4(+) [RHEA:15889]
